Organism: Nocardia transvalensis. Proteins placed by automatic annotation (unreviewed entries).

Sub-pathway: 4-amino-2-methyl-5-diphosphomethylpyrimidine from 5-amino-1-(5-phospho-D-ribosyl)imidazole
Step 2 of 3: hydroxymethylpyrimidine kinase (EC 2.7.1.49); phosphooxymethylpyrimidine kinase (EC 2.7.4.7). Genes: BJY24_003088 (A0A7W9UIF8)
  4-amino-5-hydroxymethyl-2-methylpyrimidine + ATP = 4-amino-2-methyl-5-(phosphooxymethyl)pyrimidine + ADP + H(+) [RHEA:23096]
  4-amino-2-methyl-5-(phosphooxymethyl)pyrimidine + ATP = 4-amino-2-methyl-5-(diphosphooxymethyl)pyrimidine + ADP [RHEA:19893]

Sub-pathway: thiamine phosphate from 4-amino-2-methyl-5-diphosphomethylpyrimidine and 4-methyl-5-(2-phosphoethyl)-thiazole
Step 1 of 1: thiamine phosphate synthase (EC 2.5.1.3). Genes: thiE (BJY24_003067, A0A7W9PE18)
  4-methyl-5-(2-phosphooxyethyl)-thiazole + 4-amino-2-methyl-5-(diphosphooxymethyl)pyrimidine + H(+) = thiamine phosphate + diphosphate [RHEA:22328]
  2-[(2R,5Z)-2-carboxy-4-methylthiazol-5(2H)-ylidene]ethyl phosphate + 4-amino-2-methyl-5-(diphosphooxymethyl)pyrimidine + 2 H(+) = thiamine phosphate + CO2 + diphosphate [RHEA:47844]
  2-(2-carboxy-4-methylthiazol-5-yl)ethyl phosphate + 4-amino-2-methyl-5-(diphosphooxymethyl)pyrimidine + 2 H(+) = thiamine phosphate + CO2 + diphosphate [RHEA:47848]

Sub-pathway: thiamine diphosphate from thiamine phosphate
Step 1 of 1: thiamine-phosphate kinase (EC 2.7.4.16). Genes: thiL (BJY24_000533, A0A7W9P8X4)
  thiamine phosphate + ATP = thiamine diphosphate + ADP [RHEA:15913]

Not placed at a step:
Member: glycine oxidase (EC 1.4.3.19). Genes: BJY24_003068 (A0A7W9PDI6)
  glycine + O2 + H2O = glyoxylate + H2O2 + NH4(+) [RHEA:11532]
Member: phosphomethylpyrimidine synthase (EC 4.1.99.17). Genes: thiC (BJY24_003090, A0A7W9UIB2)
  5-amino-1-(5-phospho-beta-D-ribosyl)imidazole + S-adenosyl-L-methionine = 4-amino-2-methyl-5-(phosphooxymethyl)pyrimidine + CO + 5'-deoxyadenosine + formate + L-methionine + 3 H(+) [RHEA:24840]
Member: thiazole synthase (EC 2.8.1.10). Genes: thiG (BJY24_003070, A0A7W9PEH1)
  [ThiS sulfur-carrier protein]-C-terminal-Gly-aminoethanethioate + 2-iminoacetate + 1-deoxy-D-xylulose 5-phosphate = [ThiS sulfur-carrier protein]-C-terminal Gly-Gly + 2-[(2R,5Z)-2-carboxy-4-methylthiazol-5(2H)-ylidene]ethyl phosphate + 2 H2O + H(+) [RHEA:26297]

Pathway: thiamine diphosphate biosynthesis (cofactor biosynthesis) in Nocardia transvalensis.
